A KEGG organism pathway
Organism: Bacillus aquiflavi (Prokaryotes > Bacteria > Bacilli > Bacillus)
Genes are placed on KEGG's reference pathway by orthology. The organism may not use every step.
Only part of this genome's gene assignments is listed here.

## Reaction sequence 1 (genes listed for only part of it)
1. D-Fructose 6-phosphate => D-Glucosamine 6-phosphate. Reaction R00768.
2. D-Glucosamine 6-phosphate <=> alpha-D-Glucosamine 1-phosphate. alpha-D-Glucosamine 1-phosphate <=> D-Glucosamine 6-phosphate (R02060, EC 5.4.2.10). Catalysed by phosphoglucosamine mutase: glmM (K6959_17840).
3. alpha-D-Glucosamine 1-phosphate => N-Acetyl-alpha-D-glucosamine 1-phosphate. Acetyl-CoA + alpha-D-Glucosamine 1-phosphate <=> CoA + N-Acetyl-alpha-D-glucosamine 1-phosphate (R05332, EC 2.3.1.157). Catalysed by bifunctional UDP-N-acetylglucosamine pyrophosphorylase / glucosamine-1-phosphate N-acetyltransferase: glmU (K6959_17020).
4. N-Acetyl-alpha-D-glucosamine 1-phosphate => UDP-N-acetyl-alpha-D-glucosamine. UTP + N-Acetyl-alpha-D-glucosamine 1-phosphate <=> Diphosphate + UDP-N-acetyl-alpha-D-glucosamine (R00416, EC 2.7.7.23). Catalysed by bifunctional UDP-N-acetylglucosamine pyrophosphorylase / glucosamine-1-phosphate N-acetyltransferase: glmU.
5. UDP-N-acetyl-alpha-D-glucosamine => UDP-N-acetyl-3-(1-carboxyvinyl)-D-glucosamine. Phosphoenolpyruvate + UDP-N-acetyl-alpha-D-glucosamine <=> UDP-N-acetyl-3-(1-carboxyvinyl)-D-glucosamine + Orthophosphate (R00660, EC 2.5.1.7). Catalysed by UDP-N-acetylglucosamine 1-carboxyvinyltransferase: murA (K6959_15065), K6959_15285.
6. UDP-N-acetyl-3-(1-carboxyvinyl)-D-glucosamine => UDP-N-acetylmuramate. Reaction R03191 or R03192.

## Further reactions
* D-Glucosamine 6-phosphate => D-Fructose 6-phosphate. D-Glucosamine 6-phosphate + H2O <=> D-Fructose 6-phosphate + Ammonia (R00765, EC 3.5.99.6). Catalysed by glucosamine-6-phosphate deaminase: nagB (K6959_14620).
* UDP-N-acetyl-alpha-D-glucosamine <=> UDP-N-acetyl-D-mannosamine (R00420, EC 5.1.3.14). Catalysed by UDP-N-acetylglucosamine 2-epimerase (non-hydrolysing): wecB (K6959_15190).
* N-Acetyl-D-glucosamine 6-phosphate => D-Glucosamine 6-phosphate. N-Acetyl-D-glucosamine 6-phosphate + H2O <=> D-Glucosamine 6-phosphate + Acetate (R02059, EC 3.5.1.25). Catalysed by N-acetylglucosamine-6-phosphate deacetylase: nagA (K6959_14615).
* N-Acetyl-D-glucosamine => N-Acetyl-D-glucosamine 6-phosphate. Protein N(pi)-phospho-L-histidine + N-Acetyl-D-glucosamine <=> Protein histidine + N-Acetyl-D-glucosamine 6-phosphate (R05199, EC 2.7.1.193). Catalysed by sugar PTS system EIIA component: K6959_01275; N-acetylglucosamine PTS system EIICBA or EIICB component: nagE (K6959_01285).
* Chitobiose => N-Acetyl-D-glucosamine. Chitobiose + H2O <=> 2 N-Acetyl-D-glucosamine (R00022, EC 3.2.1.52). Catalysed by beta-N-acetylhexosaminidase: K6959_06860, K6959_15920.
* N-Acetylmuramic acid 6-phosphate <=> N-Acetyl-D-glucosamine 6-phosphate. (R)-Lactate + N-Acetyl-D-glucosamine 6-phosphate <=> N-Acetylmuramic acid 6-phosphate + H2O (R08555, EC 4.2.1.126). Catalysed by N-acetylmuramic acid 6-phosphate etherase: murQ (K6959_04475).
* N-Acetylmuramate => N-Acetylmuramic acid 6-phosphate. N-Acetylmuramate + Protein N(pi)-phospho-L-histidine <=> N-Acetylmuramic acid 6-phosphate + Protein histidine (R08559, EC 2.7.1.192). Catalysed by sugar PTS system EIIA component: K6959_01275.
* D-Glucose => alpha-D-Glucose 6-phosphate. Protein N(pi)-phospho-L-histidine + D-Glucose <=> Protein histidine + alpha-D-Glucose 6-phosphate (R02738, EC 2.7.1.199). Catalysed by sugar PTS system EIIA component: K6959_01275.

Name of this pathway: Amino sugar and nucleotide sugar metabolism - Bacillus aquiflavi
KEGG pathway baqu00520
Class: Metabolism > Glycan biosynthesis and metabolism
